Pathway: Oxidative phosphorylation - Methanobrevibacter ruminantium
KEGG pathway mru00190
Organism: Methanobrevibacter ruminantium (Prokaryotes > Archaea > Methanobacteriota > Methanobrevibacter)
Derived from the reference map by orthology, which does not show that the pathway is active here.
Class: Metabolism > Energy metabolism

Genes
  ahaA (mru_0701): A1A0 archaeal ATP synthase subunit A AhaA [K02117; EC 7.1.2.2, 7.2.2.1]
  ahaB (mru_0702): A1A0 archaeal ATP synthase subunit B AhaB [K02118]
  ahaC (mru_0699): A1A0 archaeal ATP synthase subunit C AhaC [K02119]
  ahaD (mru_0703): A1A0 archaeal ATP synthase subunit D AhaD [K02120]
  ahaE (mru_0698): A1A0 archaeal ATP synthase subunit E AhaE [K02121]
  ahaF (mru_0700): A1A0 archaeal ATP synthase subunit F AhaF [K02122]
  ahaH (mru_0695): A1A0 archaeal ATP synthase subunit H AhaH [K02107]
  ahaI (mru_0696): A1A0 archaeal ATP synthase subunit I AhaI [K02123]
  ahaK (mru_0697): A1A0 archaeal ATP synthase subunit K AhaK [K02124]
  ppaC (mru_0929): manganese-dependent inorganic pyrophosphatase PpaC [K15986; EC 3.6.1.1]

Compounds on the reference map, across all species
H2O; ATP; NAD+; NADH; Oxygen; ADP; Orthophosphate; Diphosphate; Succinate; H+; Fumarate; Triphosphate

Modules complete in this genome
  V/A-type ATPase, prokaryotes (M00159)
